RNA processing > organelle machinery > pre-mRNA splicing > mitochondrial RNA splicing > group-II intron splicing > splicing factor (MISF26)
Eragrostis curvula, MapMan bin assignment (PLAZA 5.0)

Identifier: 16.11.4.2.1.10
Parent bin: RNA processing > organelle machinery > pre-mRNA splicing > mitochondrial RNA splicing > group-II intron splicing

Genes assigned to this bin (1):
- EJB05_31264
